L-lysine biosynthesis via DAP pathway in Micromonospora arborensis

Class: Amino-acid biosynthesis. Proteins placed by automatic annotation (unreviewed entries).

Sub-pathway: (S)-tetrahydrodipicolinate from L-aspartate
Step 1 of 4: aspartate kinase (EC 2.7.2.4). Genes: C7C45_11715 (A0A318NP12)
  L-aspartate + ATP = 4-phospho-L-aspartate + ADP [RHEA:23776]
Step 2 of 4: aspartate-semialdehyde dehydrogenase (EC 1.2.1.11). Genes: asd (C7C45_11720, A0A318NQK1), asd (C7C45_00145, A0A318NWT4)
  L-aspartate 4-semialdehyde + phosphate + NADP(+) = 4-phospho-L-aspartate + NADPH + H(+) [RHEA:24284]
Step 3 of 4: 4-hydroxy-tetrahydrodipicolinate synthase (EC 4.3.3.7). Genes: dapA (C7C45_25015, A0A318NHI8)
  L-aspartate 4-semialdehyde + pyruvate = (2S,4S)-4-hydroxy-2,3,4,5-tetrahydrodipicolinate + H2O + H(+) [RHEA:34171]
Step 4 of 4: 4-hydroxy-tetrahydrodipicolinate reductase (EC 1.17.1.8). Genes: dapB (C7C45_24950, A0A318NDC9)
  (S)-2,3,4,5-tetrahydrodipicolinate + NAD(+) + H2O = (2S,4S)-4-hydroxy-2,3,4,5-tetrahydrodipicolinate + NADH + H(+) [RHEA:35323]
  (S)-2,3,4,5-tetrahydrodipicolinate + NADP(+) + H2O = (2S,4S)-4-hydroxy-2,3,4,5-tetrahydrodipicolinate + NADPH + H(+) [RHEA:35331]

Sub-pathway: LL-2,6-diaminopimelate from (S)-tetrahydrodipicolinate (succinylase route)
Step 1 of 3: 2,3,4,5-tetrahydropyridine-2,6-dicarboxylate N-succinyltransferase (EC 2.3.1.117). Genes: dapD (C7C45_10925, A0A318P4A5)
  (S)-2,3,4,5-tetrahydrodipicolinate + succinyl-CoA + H2O = (S)-2-succinylamino-6-oxoheptanedioate + CoA [RHEA:17325]

Sub-pathway: DL-2,6-diaminopimelate from LL-2,6-diaminopimelate
Step 1 of 1: diaminopimelate epimerase (EC 5.1.1.7). Genes: dapF (C7C45_09905, A0A318P4N2)
  (2S,6S)-2,6-diaminopimelate = meso-2,6-diaminopimelate [RHEA:15393]

Sub-pathway: L-lysine from DL-2,6-diaminopimelate
Step 1 of 1: diaminopimelate decarboxylase (EC 4.1.1.20). Genes: lysA (C7C45_00745, A0A318NR29)
  meso-2,6-diaminopimelate + H(+) = L-lysine + CO2 [RHEA:15101]
